# WALNUT_00024124 targets

Organism: Juglans regia
Source: PlantRegMap
Method: promoter scan with the factor's binding motif, no further support

Genes with the motif in their promoter (142):
WALNUT_00000005 WALNUT_00000159 WALNUT_00000175 WALNUT_00000262 WALNUT_00000421 WALNUT_00000579 WALNUT_00000703 WALNUT_00000722 WALNUT_00000889 WALNUT_00000934 WALNUT_00000956 WALNUT_00000966 WALNUT_00001121 WALNUT_00001192 WALNUT_00001244 WALNUT_00001427 WALNUT_00001530 WALNUT_00001827 WALNUT_00001984 WALNUT_00002083 WALNUT_00002626 WALNUT_00002678 WALNUT_00003290 WALNUT_00003334 WALNUT_00003817
WALNUT_00004061 WALNUT_00004097 WALNUT_00005204 WALNUT_00005429 WALNUT_00005907 WALNUT_00006074 WALNUT_00006284 WALNUT_00006995 WALNUT_00007345 WALNUT_00007398 WALNUT_00007449 WALNUT_00007687 WALNUT_00007870 WALNUT_00007977 WALNUT_00008329 WALNUT_00008339 WALNUT_00008502 WALNUT_00008722 WALNUT_00008867 WALNUT_00009261 WALNUT_00009690 WALNUT_00009878 WALNUT_00010462 WALNUT_00011136 WALNUT_00011576
WALNUT_00012682 WALNUT_00012774 WALNUT_00012923 WALNUT_00013201 WALNUT_00013579 WALNUT_00014333 WALNUT_00014700 WALNUT_00014702 WALNUT_00015378 WALNUT_00015503 WALNUT_00015671 WALNUT_00015964 WALNUT_00016105 WALNUT_00016279 WALNUT_00016739 WALNUT_00016790 WALNUT_00017339 WALNUT_00017654 WALNUT_00017747 WALNUT_00017965 WALNUT_00018403 WALNUT_00018420 WALNUT_00018615 WALNUT_00018708 WALNUT_00018920
WALNUT_00018978 WALNUT_00018992 WALNUT_00019037 WALNUT_00019484 WALNUT_00019609 WALNUT_00019619 WALNUT_00019880 WALNUT_00020200 WALNUT_00020817 WALNUT_00020996 WALNUT_00021059 WALNUT_00021072 WALNUT_00021544 WALNUT_00021830 WALNUT_00021892 WALNUT_00021994 WALNUT_00022046 WALNUT_00022414 WALNUT_00022655 WALNUT_00022696 WALNUT_00022847 WALNUT_00023431 WALNUT_00023510 WALNUT_00023694 WALNUT_00023719
WALNUT_00023808 WALNUT_00024032 WALNUT_00024162 WALNUT_00024210 WALNUT_00024247 WALNUT_00024337 WALNUT_00024615 WALNUT_00024825 WALNUT_00024841 WALNUT_00025208 WALNUT_00025448 WALNUT_00025516 WALNUT_00025938 WALNUT_00026227 WALNUT_00026355 WALNUT_00026453 WALNUT_00026464 WALNUT_00026480 WALNUT_00026518 WALNUT_00026554 WALNUT_00027057 WALNUT_00027211 WALNUT_00027454 WALNUT_00027737 WALNUT_00027752
WALNUT_00027897 WALNUT_00027949 WALNUT_00028342 WALNUT_00028724 WALNUT_00028966 WALNUT_00029174 WALNUT_00029391 WALNUT_00029503 WALNUT_00029775 WALNUT_00030121 WALNUT_00030491 WALNUT_00030745 WALNUT_00031027 WALNUT_00031190 WALNUT_00031869 WALNUT_00032231 WALNUT_00032274
